# Histidine metabolism - Desulfovibrio mangrovi
KEGG pathway psyf00340
Organism: Desulfovibrio mangrovi (Prokaryotes > Bacteria > Thermodesulfobacteriota > Desulfovibrio)
Derived from the reference map by orthology, which does not show that the pathway is active here.
Only part of this genome's gene assignments is listed here.
Class: Metabolism > Amino acid metabolism

Histidine biosynthesis, PRPP => histidine (module M00026, partly present):
1. 5-Phospho-alpha-D-ribose 1-diphosphate <=> 1-(5-Phospho-D-ribosyl)-ATP. 1-(5-Phospho-D-ribosyl)-ATP + Diphosphate <=> ATP + 5-Phospho-alpha-D-ribose 1-diphosphate (R01071, EC 2.4.2.17). Catalysed by ATP phosphoribosyltransferase: hisG (N1030_12490).
2. 1-(5-Phospho-D-ribosyl)-ATP => Phosphoribosyl-AMP. Reaction R04035.
3. Phosphoribosyl-AMP => 5-(5-Phospho-D-ribosylaminoformimino)-1-(5-phosphoribosyl)-imidazole-4-carboxamide. Phosphoribosyl-AMP + H2O <=> 5-(5-Phospho-D-ribosylaminoformimino)-1-(5-phosphoribosyl)-imidazole-4-carboxamide (R04037, EC 3.5.4.19). Catalysed by phosphoribosyl-AMP cyclohydrolase: hisI (N1030_12495).
4. 5-(5-Phospho-D-ribosylaminoformimino)-1-(5-phosphoribosyl)-imidazole-4-carboxamide <=> N-(5'-Phospho-D-1'-ribulosylformimino)-5-amino-1-(5''-phospho-D-ribosyl)-4-imidazolecarboxamide (R04640, EC 5.3.1.16). Catalysed by phosphoribosylformimino-5-aminoimidazole carboxamide ribotide isomerase: hisA (N1030_02750).
5. N-(5'-Phospho-D-1'-ribulosylformimino)-5-amino-1-(5''-phospho-D-ribosyl)-4-imidazolecarboxamide => D-erythro-1-(Imidazol-4-yl)glycerol 3-phosphate. N-(5'-Phospho-D-1'-ribulosylformimino)-5-amino-1-(5''-phospho-D-ribosyl)-4-imidazolecarboxamide + L-Glutamine <=> D-erythro-1-(Imidazol-4-yl)glycerol 3-phosphate + 1-(5'-Phosphoribosyl)-5-amino-4-imidazolecarboxamide + L-Glutamate (R04558, EC 4.3.2.10). Catalysed by imidazole glycerol-phosphate synthase subunit HisF: hisF (N1030_12325); imidazole glycerol-phosphate synthase subunit HisH: hisH (N1030_12330).
6. D-erythro-1-(Imidazol-4-yl)glycerol 3-phosphate => 3-(Imidazol-4-yl)-2-oxopropyl phosphate. D-erythro-1-(Imidazol-4-yl)glycerol 3-phosphate <=> 3-(Imidazol-4-yl)-2-oxopropyl phosphate + H2O (R03457, EC 4.2.1.19). Catalysed by imidazoleglycerol-phosphate dehydratase: hisB (N1030_02760).
7. 3-(Imidazol-4-yl)-2-oxopropyl phosphate <=> L-Histidinol phosphate. L-Histidinol phosphate + 2-Oxoglutarate <=> 3-(Imidazol-4-yl)-2-oxopropyl phosphate + L-Glutamate (R03243, EC 2.6.1.9). Catalysed by histidinol-phosphate aminotransferase: hisC (N1030_00570).
8. L-Histidinol phosphate => L-Histidinol. L-Histidinol phosphate + H2O <=> L-Histidinol + Orthophosphate (R03013, EC 3.1.3.15). Catalysed by histidinol-phosphatase (PHP family): N1030_06585.
9. L-Histidinol => L-Histidinal. L-Histidinol + NAD+ <=> L-Histidinal + NADH + H+ (R03012, EC 1.1.1.23). Catalysed by histidinol dehydrogenase: hisD (N1030_09595).
10. L-Histidinal => L-Histidine. L-Histidinal + H2O + NAD+ <=> L-Histidine + NADH + H+ (R01163, EC 1.1.1.23). Catalysed by histidinol dehydrogenase: hisD.
